DUMP biosynthesis in Acetobacter aceti

Class: Pyrimidine metabolism. Proteins placed by automatic annotation (unreviewed entries).

Sub-pathway: dUMP from dCTP (dUTP route)
Step 1 of 2: dCTP deaminase (EC 3.5.4.13). Genes: dcd (A0U92_09195, A0A1U9KGJ1)
  dCTP + H2O + H(+) = dUTP + NH4(+) [RHEA:22680]
Step 2 of 2: dUTP diphosphatase (EC 3.6.1.23). Genes: dut (A0U92_09665, A0A1U9KGS2)
  dUTP + H2O = dUMP + diphosphate + H(+) [RHEA:10248]
